Upstream protein: Tm7sf2
Organism: Rattus norvegicus (translated from human by orthology)
Modification: phosphorylation
Evidence: text mining, prediction, high-throughput screens or automatic expansion of pathway diagrams; not curated as such by hand; the effect may be indirect

Proteins and sites reported downstream:
1. Ptk2: Tyr397 [REACH; PMID 19379779]